Glycine biosynthesis in Amycolatopsis antarctica

Class: Amino-acid biosynthesis. Proteins placed by automatic annotation (unreviewed entries).

Sub-pathway: glycine from L-serine
Step 1 of 1: glycine hydroxymethyltransferase (EC 2.1.2.1). Genes: glyA (CFN78_26870, A0A263CVW0)
  (6R)-5,10-methylene-5,6,7,8-tetrahydrofolate + glycine + H2O = (6S)-5,6,7,8-tetrahydrofolate + L-serine [RHEA:15481]
